Organism: Sesamum indicum

Inferred computationally, by protein orthology, from the curated rice pathway; names of forms and residue numbers follow that pathway's proteins.

Steps, following the curated links (steps without a link are placed after those that make their inputs):

Step 1: phosphomethylpyrimidine kinase
Inputs: hydroxymethylpyrimidine phosphate + ATP
Outputs: 4-amino-5-hydroxymethyl-2-methylpyrimidine-pyrophosphate + ADP
Compartment: cytosol
Enzyme or catalyst: SIN_1022922, phosphomethylpyrimidine kinase activity (EC 2.7.4.7)
Where:
  hydroxymethylpyrimidine phosphate = 4-amino-2-methyl-5-phosphooxymethylpyrimidine
  4-amino-5-hydroxymethyl-2-methylpyrimidine-pyrophosphate = 4-amino-2-methyl-5-diphosphooxymethylpyrimidine
Followed by: step 2

Step 2: thiamine-phosphate diphosphorylase
Inputs: 4-methyl-5-(beta-hydroxyethyl)thiazole phosphate + 4-amino-5-hydroxymethyl-2-methylpyrimidine-pyrophosphate
Outputs: TMP + PPi
Compartment: cytosol
Enzyme or catalyst: SIN_1022922, thiamine-phosphate diphosphorylase activity (EC 2.5.1.3)
Where:
  4-methyl-5-(beta-hydroxyethyl)thiazole phosphate = 4-methyl-5-(2-phosphonooxyethyl)thiazole
  TMP = thiamine(1+) monophosphate

Step 3: 1-deoxy-D-xylulose-5-phosphate synthase
Inputs: D-glyceraldehyde-3-phosphate + PYR
Outputs: 1-deoxy-D-xylulose 5-phosphate + CO2
Compartment: cytosol
Enzyme or catalyst: 1-deoxy-D-xylulose-5-phosphate synthase, 1-deoxy-D-xylulose-5-phosphate synthase activity (EC 2.2.1.7)
Where:
  D-glyceraldehyde-3-phosphate = glyceraldehyde 3-phosphate
  PYR = pyruvate
  1-deoxy-D-xylulose-5-phosphate synthase = any of SIN_1010136, SIN_1020707
Leads on, in another pathway, to: 2-C-methyl-D-erythritol-4-phosphate+NADP+->1-deoxy-D-xylulose 5-phosphate+NADPH

Members (3): SIN_1010136, SIN_1020707, SIN_1022922

Pathway: Thiamine biosynthesis
Plant Reactome R-SIN-1119629; GO: thiamine biosynthetic process (GO:0009228)

Part of: Cofactor biosyntheses